# Glycerophospholipid metabolism - Pochonia chlamydosporia
KEGG pathway pchm00564
Organism: Pochonia chlamydosporia (Eukaryotes > Fungi > Ascomycetes > Sordariomycetes)
Genes are placed on KEGG's reference pathway by orthology. The organism may not use every step.
Only part of this genome's gene assignments is listed here.
Class: Metabolism > Lipid metabolism

Phosphatidylcholine (PC) biosynthesis, PE => PC (module M00091, complete in this genome)
1. Phosphatidylethanolamine => Phosphatidyl-N-methylethanolamine. S-Adenosyl-L-methionine + Phosphatidylethanolamine <=> S-Adenosyl-L-homocysteine + Phosphatidyl-N-methylethanolamine (R02056, EC 2.1.1.17). Catalysed by phosphatidylethanolamine/phosphatidyl-N-methylethanolamine N-methyltransferase: VFPPC_01464; phosphatidylethanolamine N-methyltransferase: VFPPC_05184.
2. Phosphatidyl-N-methylethanolamine => Phosphatidyl-N-dimethylethanolamine. S-Adenosyl-L-methionine + Phosphatidyl-N-methylethanolamine <=> S-Adenosyl-L-homocysteine + Phosphatidyl-N-dimethylethanolamine (R03424, EC 2.1.1.71). Catalysed by phosphatidylethanolamine/phosphatidyl-N-methylethanolamine N-methyltransferase: VFPPC_01464.
3. Phosphatidyl-N-dimethylethanolamine => Phosphatidylcholine. S-Adenosyl-L-methionine + Phosphatidyl-N-dimethylethanolamine <=> S-Adenosyl-L-homocysteine + Phosphatidylcholine (R01320, EC 2.1.1.71). Catalysed by phosphatidylethanolamine/phosphatidyl-N-methylethanolamine N-methyltransferase: VFPPC_01464.

Phosphatidylethanolamine (PE) biosynthesis, ethanolamine => PE (module M00092, complete in this genome)
1. Ethanolamine => Ethanolamine phosphate. ATP + Ethanolamine <=> ADP + Ethanolamine phosphate (R01468, EC 2.7.1.82). Catalysed by ethanolamine kinase: VFPPC_05532.
2. Ethanolamine phosphate => CDP-ethanolamine. CTP + Ethanolamine phosphate <=> Diphosphate + CDP-ethanolamine (R02038, EC 2.7.7.14). Catalysed by ethanolamine-phosphate cytidylyltransferase: VFPPC_09281.
3. CDP-ethanolamine => Phosphatidylethanolamine. CDP-ethanolamine + 1,2-Diacyl-sn-glycerol <=> CMP + Phosphatidylethanolamine (R02057, EC 2.7.8.1). Catalysed by ethanolaminephosphotransferase: VFPPC_04753, VFPPC_12306.

Phosphatidylethanolamine (PE) biosynthesis, PA => PS => PE (module M00093, complete in this genome)
1. Phosphatidate => CDP-diacylglycerol. CTP + Phosphatidate <=> Diphosphate + CDP-diacylglycerol (R01799, EC 2.7.7.41). Catalysed by phosphatidate cytidylyltransferase: VFPPC_07202.
2. CDP-diacylglycerol => Phosphatidylserine. CDP-diacylglycerol + L-Serine <=> CMP + Phosphatidylserine (R01800, EC 2.7.8.8). Catalysed by CDP-diacylglycerol---serine O-phosphatidyltransferase: VFPPC_08152.
3. Phosphatidylserine => Phosphatidylethanolamine. Phosphatidylserine <=> Phosphatidylethanolamine + CO2 (R02055, EC 4.1.1.65). Catalysed by phosphatidylserine decarboxylase: VFPPC_00131, VFPPC_04188, VFPPC_04571.

Phosphatidylcholine (PC) biosynthesis, choline => PC (module M00090, partly present)
1. Choline => Choline phosphate. ATP + Choline <=> ADP + Choline phosphate (R01021, EC 2.7.1.32). Catalysed by choline kinase: VFPPC_05945, VFPPC_08731.
2. Choline phosphate => CDP-choline. CTP + Choline phosphate <=> Diphosphate + CDP-choline (R01890, EC 2.7.7.15). Catalysed by choline-phosphate cytidylyltransferase: VFPPC_12700.
3. CDP-choline => Phosphatidylcholine. Reaction R01321.

Further reactions
Phosphatidylcholine => Phosphatidate. Phosphatidylcholine + H2O <=> Phosphatidate + Choline (R01310, EC 3.1.4.4). Catalysed by phospholipase D1/2: VFPPC_03150, VFPPC_03568.
Phosphatidate => 1,2-Diacyl-sn-glycerol. Phosphatidate + H2O <=> 1,2-Diacyl-sn-glycerol + Orthophosphate (R02239, EC 3.1.3.4). Catalysed by phosphatidate phosphatase LPIN: VFPPC_08416.
1,2-Diacyl-sn-glycerol => Phosphatidate. CTP + 1,2-Diacyl-sn-glycerol <=> CDP + Phosphatidate (R09944, EC 2.7.1.174). Catalysed by diacylglycerol kinase (CTP): VFPPC_12955.
Phosphatidylcholine => Choline phosphate + 1,2-Diacyl-sn-glycerol. Phosphatidylcholine + H2O <=> 1,2-Diacyl-sn-glycerol + Choline phosphate (R01312, EC 3.1.4.3). Catalysed by phospholipase C: VFPPC_06723, VFPPC_08567, VFPPC_09934, VFPPC_10193.
Phosphatidylcholine => 1-Acyl-sn-glycero-3-phosphocholine. Phosphatidylcholine + H2O <=> 1-Acyl-sn-glycero-3-phosphocholine + Fatty acid (R01315, EC 3.1.1.4). Catalysed by TAG lipase / steryl ester hydrolase / phospholipase A2 / LPA acyltransferase: VFPPC_09714; cytosolic phospholipase A2: VFPPC_03558.
1-Acyl-sn-glycero-3-phosphocholine => Phosphatidylcholine. Acyl-CoA + 1-Acyl-sn-glycero-3-phosphocholine <=> CoA + Phosphatidylcholine (R01318, EC 2.3.1.23). Catalysed by lysophospholipid acyltransferase: VFPPC_07084.
1-Acyl-sn-glycero-3-phosphocholine => sn-Glycero-3-phosphocholine. 1-Acyl-sn-glycero-3-phosphocholine + H2O <=> sn-Glycero-3-phosphocholine + Fatty acid (R02746, EC 3.1.1.5). Catalysed by lysophospholipid hydrolase: VFPPC_03602.
sn-Glycero-3-phosphocholine => sn-Glycerol 3-phosphate + Choline. sn-Glycero-3-phosphocholine + H2O <=> Choline + sn-Glycerol 3-phosphate (R01030, EC 3.1.4.46). Catalysed by glycerophosphoryl diester phosphodiesterase: VFPPC_09740; glycerophosphodiester phosphodiesterase: VFPPC_02048, VFPPC_03366.
sn-Glycerol 3-phosphate <=> Glycerone phosphate. sn-Glycerol 3-phosphate + NAD+ <=> Glycerone phosphate + NADH + H+ (R00842, EC 1.1.1.8). Catalysed by glycerol-3-phosphate dehydrogenase (NAD+): VFPPC_04936.
Acylglycerone phosphate => 1-Acyl-sn-glycerol 3-phosphate. 1-Acyl-sn-glycerol 3-phosphate + NADP+ <=> Acylglycerone phosphate + NADPH + H+ (R02756, EC 1.1.1.101). Catalysed by 1-acylglycerone phosphate reductase: VFPPC_04681, VFPPC_11938.
1-Acyl-sn-glycerol 3-phosphate => Phosphatidate. Phosphatidate + CoA <=> 1-Acyl-sn-glycerol 3-phosphate + Acyl-CoA (R02241, EC 2.3.1.51). Catalysed by lysophosphatidate acyltransferase: VFPPC_02652; lysophospholipid acyltransferase: VFPPC_07084; TAG lipase / steryl ester hydrolase / phospholipase A2 / LPA acyltransferase: VFPPC_09714; 1-acylglycerol-3-phosphate O-acyltransferase: VFPPC_14321.
sn-Glycerol 3-phosphate <=> Glycerone phosphate. sn-Glycerol 3-phosphate + FAD <=> Glycerone phosphate + FADH2 (R00848, EC 1.1.5.3). Catalysed by glycerol-3-phosphate dehydrogenase: VFPPC_03499, VFPPC_09511.
sn-Glycerol 3-phosphate => 1-Acyl-sn-glycerol 3-phosphate. sn-Glycerol 3-phosphate + Acyl-CoA <=> 1-Acyl-sn-glycerol 3-phosphate + CoA (R00851, EC 2.3.1.15). Catalysed by glycerol-3-phosphate O-acyltransferase / dihydroxyacetone phosphate acyltransferase: VFPPC_01514.
2-Acyl-sn-glycero-3-phosphocholine => sn-Glycero-3-phosphocholine. 2-Acyl-sn-glycero-3-phosphocholine + H2O <=> sn-Glycero-3-phosphocholine + Fatty acid (R02747, EC 3.1.1.5). Catalysed by lysophospholipid hydrolase: VFPPC_03602.
Phosphatidylethanolamine => Phosphatidate. Phosphatidylethanolamine + H2O <=> Ethanolamine + Phosphatidate (R02051, EC 3.1.4.4). Catalysed by phospholipase D1/2: VFPPC_03150, VFPPC_03568.
Phosphatidylethanolamine => Ethanolamine phosphate + 1,2-Diacyl-sn-glycerol. Phosphatidylethanolamine + H2O <=> 1,2-Diacyl-sn-glycerol + Ethanolamine phosphate (R02052, EC 3.1.4.3). Catalysed by phospholipase C: VFPPC_06723, VFPPC_08567, VFPPC_09934, VFPPC_10193.
Phosphatidylethanolamine => 1-Acyl-sn-glycero-3-phosphoethanolamine. Phosphatidylethanolamine + H2O <=> 1-Acyl-sn-glycero-3-phosphoethanolamine + Fatty acid (R02053, EC 3.1.1.4). Catalysed by TAG lipase / steryl ester hydrolase / phospholipase A2 / LPA acyltransferase: VFPPC_09714; cytosolic phospholipase A2: VFPPC_03558.
1-Acyl-sn-glycero-3-phosphoethanolamine => sn-Glycero-3-phosphoethanolamine. 1-Acyl-sn-glycero-3-phosphoethanolamine + H2O <=> Fatty acid + sn-Glycero-3-phosphoethanolamine (R03416, EC 3.1.1.5). Catalysed by lysophospholipid hydrolase: VFPPC_03602.
sn-Glycero-3-phosphoethanolamine => Ethanolamine + sn-Glycerol 3-phosphate. sn-Glycero-3-phosphoethanolamine + H2O <=> Ethanolamine + sn-Glycerol 3-phosphate (R01470, EC 3.1.4.46). Catalysed by glycerophosphoryl diester phosphodiesterase: VFPPC_09740; glycerophosphodiester phosphodiesterase: VFPPC_02048, VFPPC_03366.
1-Acyl-sn-glycero-3-phosphoethanolamine => Phosphatidylethanolamine. Phosphatidylethanolamine + CoA <=> 1-Acyl-sn-glycero-3-phosphoethanolamine + Acyl-CoA (R04480, EC 2.3.1.23). Catalysed by lysophospholipid acyltransferase: VFPPC_07084.
2-Acyl-sn-glycero-3-phosphoethanolamine => sn-Glycero-3-phosphoethanolamine. 2-Acyl-sn-glycero-3-phosphoethanolamine + H2O <=> Fatty acid + sn-Glycero-3-phosphoethanolamine (R03417, EC 3.1.1.5). Catalysed by lysophospholipid hydrolase: VFPPC_03602.
CDP-diacylglycerol => Phosphatidylglycerophosphate. CDP-diacylglycerol + sn-Glycerol 3-phosphate <=> CMP + Phosphatidylglycerophosphate (R01801, EC 2.7.8.5). Catalysed by CDP-diacylglycerol---glycerol-3-phosphate 3-phosphatidyltransferase: VFPPC_06488.
Phosphatidylglycerol => 1,2-Diacyl-sn-glycerol + 1,2-Diacyl-sn-glycerol. Phosphatidylglycerol + H2O <=> 1,2-Diacyl-sn-glycerol + sn-Glycerol 3-phosphate (R02027, EC 3.1.4.3). Catalysed by phospholipase C: VFPPC_06723, VFPPC_08567, VFPPC_09934, VFPPC_10193.
Cardiolipin => Monolysocardiolipin. Cardiolipin + H2O <=> Monolysocardiolipin + Fatty acid (R09038, EC 3.1.1.-). Catalysed by cardiolipin-specific phospholipase: VFPPC_05188.
CDP-diacylglycerol => 1-Phosphatidyl-D-myo-inositol. CDP-diacylglycerol + myo-Inositol <=> CMP + 1-Phosphatidyl-D-myo-inositol (R01802, EC 2.7.8.11). Catalysed by CDP-diacylglycerol--inositol 3-phosphatidyltransferase: VFPPC_00861.
1-Acylglycerophosphoinositol => 1-Phosphatidyl-D-myo-inositol. Acyl-CoA + 1-Acylglycerophosphoinositol <=> CoA + 1-Phosphatidyl-D-myo-inositol (R09034, EC 2.3.1.-). Catalysed by lysophospholipid acyltransferase: VFPPC_07084.
1-Acyl-sn-glycero-3-phosphoserine => Phosphatidylserine. Acyl-CoA + 1-Acyl-sn-glycero-3-phosphoserine <=> CoA + Phosphatidylserine (R09035, EC 2.3.1.-). Catalysed by lysophospholipid acyltransferase: VFPPC_07084.
1-Acyl-sn-glycero-3-phosphoglycerol => Phosphatidylglycerol. Acyl-CoA + 1-Acyl-sn-glycero-3-phosphoglycerol <=> CoA + Phosphatidylglycerol (R09036, EC 2.3.1.-). Catalysed by lysophospholipid acyltransferase: VFPPC_07084.

Other genes on the map
VFPPC_07853: lysophospholipase precursor [K13333; EC 3.1.1.5]
VFPPC_09517: lysophospholipase precursor [K13333; EC 3.1.1.5]
VFPPC_11239: lysophospholipase precursor [K13333; EC 3.1.1.5]
VFPPC_11255: phosphorylcholine phosphatase [K21830; EC 3.1.3.75]

Modules complete in this genome
Phosphatidylcholine (PC) biosynthesis, PE => PC (M00091)
Phosphatidylethanolamine (PE) biosynthesis, ethanolamine => PE (M00092)
Phosphatidylethanolamine (PE) biosynthesis, PA => PS => PE (M00093)
